AGORA2 Rahnella aquatilis CIP 78 65 ATCC 33071: Pentose and glucuronate interconversions
Organism: Rahnella aquatilis CIP 78 65 ATCC 33071
13 reactions and 13 genes.

reaction | equation | compartment | EC | gene rule | PMID
arabinose-5-phosphate isomerase | D-ribulose 5-phosphate(2-) ⇌ D-Arabinose 5-phosphate | cytosol | 5.3.1.13 | RAHAQ2_RS19605 | -
L-arabinose isomerase | L-arabinose ⇌ L-Ribulose | cytosol | 5.3.1.4 | RAHAQ2_RS11765 | -
glucuronate isomerase (D-glucuronate) | D-glucuronate ⇌ D-Fructuronate | cytosol | 5.3.1.12 | RAHAQ2_RS19405 | -
Mannonate oxidoreductase | D-Mannonate + Nicotinamide adenine dinucleotide ⇌ D-Fructuronate + proton + Nicotinamide adenine dinucleotide - reduced | cytosol | 1.1.1.57 | RAHAQ2_RS06795 | -
glucuronate isomerase (D-galacturonate) | D-Galacturonate ⇌ D-Tagaturonate | cytosol | 5.3.1.12 | RAHAQ2_RS19405 | -
tagaturonate reductase | D-Altronate + Nicotinamide adenine dinucleotide ⇌ proton + Nicotinamide adenine dinucleotide - reduced + D-Tagaturonate | cytosol | 1.1.1.58 | RAHAQ2_RS19400 | -
3-keto-L-gulonate 6-phosphate decarboxylase | 3-keto-L-gulonate-6-phosphate + proton → Carbon dioxide + L-Xylulose 5-phosphate | cytosol | 4.1.1.85 | RAHAQ2_RS01150 | -
L-ribulose-5-phosphate 3-epimerase | L-Ribulose 5-phosphate ⇌ L-Xylulose 5-phosphate | cytosol | 5.1.3.22, 5.-.-.- | RAHAQ2_RS01155 | -
D-mannonate hydrolyase | D-Mannonate → 2-Dehydro-3-deoxy-D-gluconate + Water | cytosol | 4.2.1.8 | RAHAQ2_RS10900 | -
2-dehydro-3-deoxygluconokinase | 2-Dehydro-3-deoxy-D-gluconate + ATP → 2-Dehydro-3-deoxy-D-gluconate 6-phosphate + ADP + proton | cytosol | 2.7.1.178, 2.7.1.45 | RAHAQ2_RS00650 | -
L-ribulose-phosphate 4-epimerase | L-Ribulose 5-phosphate ⇌ D-xylulose 5-phosphate(2-) | cytosol | 5.1.3.4 | RAHAQ2_RS01160 or RAHAQ2_RS10055 | -
Rhamnulokinase | ATP + L-xylulose ⇌ ADP + proton + L-Xylulose 1-phosphate | cytosol | 2.7.1.5 | RAHAQ2_RS18990 | -
xylose isomerase | aldehydo-D-xylose ⇌ D-xylulose | cytosol | 5.3.1.5 | RAHAQ2_RS12555 | -

Genes: RAHAQ2_RS19605, RAHAQ2_RS11765, RAHAQ2_RS00650, RAHAQ2_RS19405, RAHAQ2_RS01150, RAHAQ2_RS06795, RAHAQ2_RS10900, RAHAQ2_RS01155, RAHAQ2_RS01160, RAHAQ2_RS10055, RAHAQ2_RS18990, RAHAQ2_RS19400, RAHAQ2_RS12555